Membrane Lipid Metabolism in Clostridium homopropionicum DSM 5847
Subsystem of EMBL GEMs Clostridium homopropionicum DSM 5847, a genome-scale metabolic model of Clostridium homopropionicum DSM 5847. It holds 49 reactions and 25 genes.
The model file names no subsystems; reactions are grouped by the subsystem or pathway that their identifiers have in BiGG, VMH, KEGG or MetaCyc, so a group may be only a fragment of its pathway.

1. Acyl-CoA dehydrogenase (butanoyl-CoA), EC 1.3.99.3
   Butanoyl-CoA + FAD <=> Crotonoyl-CoA + FADH2  (cytosol)
   Genes: WP_052220458.1 or WP_052222011.1

2. 3-hydroxyacyl-CoA dehydratase (3-hydroxybutanoyl-CoA), EC 4.2.1.55
   (S)-3-Hydroxybutanoyl-CoA <=> Crotonoyl-CoA + H2O  (cytosol)
   Genes: WP_052221404.1 or WP_052222220.1 or WP_052222362.1 or WP_052222815.1 or WP_082204458.1

3. Acyl-CoA dehydrogenase (hexanoyl-CoA), EC 1.3.99.3
   FAD + Hexanoyl-CoA (n-C6:0CoA) <=> FADH2 + Trans-Hex-2-enoyl-CoA  (cytosol)
   Genes: WP_052220458.1 or WP_052222011.1

4. 3-hydroxyacyl-CoA dehydratase (3-hydroxyhexanoyl-CoA), EC 4.2.1.74
   (S)-3-Hydroxyhexanoyl-CoA <=> H2O + Trans-Hex-2-enoyl-CoA  (cytosol)
   Genes: WP_052221404.1 or WP_052222220.1 or WP_052222362.1 or WP_052222815.1 or WP_082204458.1

5. Acyl-CoA dehydrogenase (octanoyl-CoA), EC 1.3.99.3
   FAD + Octanoyl-CoA (n-C8:0CoA) <=> FADH2 + Trans-Oct-2-enoyl-CoA  (cytosol)
   Genes: WP_052220458.1 or WP_052222011.1

6. 3-hydroxyacyl-CoA dehydratase (3-hydroxyoctanoyl-CoA), EC 4.2.1.74
   (S)-3-Hydroxyoctanoyl-CoA <=> H2O + Trans-Oct-2-enoyl-CoA  (cytosol)
   Genes: WP_052221404.1 or WP_052222220.1 or WP_052222362.1 or WP_052222815.1 or WP_082204458.1

7. Acyl-CoA dehydrogenase (dodecanoyl-CoA), EC 1.3.99.3
   Dodecanoyl-CoA (n-C12:0CoA) + FAD => Trans-Dodec-2-enoyl-CoA + FADH2  (cytosol)
   Genes: WP_052220458.1 or WP_052222011.1

8. 3-hydroxyacyl-CoA dehydratase (3-hydroxydodecanoyl-CoA), EC 4.2.1.74
   (S)-3-Hydroxydodecanoyl-CoA <=> Trans-Dodec-2-enoyl-CoA + H2O  (cytosol)
   Genes: WP_052221404.1 or WP_052222220.1 or WP_052222362.1 or WP_052222815.1 or WP_082204458.1

9. Acyl-CoA dehydrogenase (tetradecanoyl-CoA), EC 1.3.99.3
   FAD + Tetradecanoyl-CoA (n-C14:0CoA) <=> FADH2 + Trans-Tetradec-2-enoyl-CoA  (cytosol)
   Genes: WP_052220458.1 or WP_052222011.1

10. 3-cis-2-trans-enoyl-CoA isomerase, EC 5.3.3.8
   Tetradecenoyl-CoA (n-C14:1CoA) <=> Trans-Tetradec-2-enoyl-CoA  (cytosol)
   Genes: WP_052221404.1 or WP_052222220.1 or WP_052222362.1 or WP_052222815.1 or WP_052222926.1

11. 3-hydroxyacyl-CoA dehydratase (3-hydroxytetradecanoyl-CoA), EC 4.2.1.74
   (S)-3-Hydroxytetradecanoyl-CoA <=> H2O + Trans-Tetradec-2-enoyl-CoA  (cytosol)
   Genes: WP_052221404.1 or WP_052222220.1 or WP_052222362.1 or WP_052222815.1 or WP_082204458.1

12. Acyl-CoA dehydrogenase (octadecanoyl-CoA)
   FAD + Stearoyl-CoA (n-C18:0CoA) <=> FADH2 + Trans-Octadec-2-enoyl-CoA  (cytosol)
   Genes: WP_052220458.1 or WP_052222011.1

13. 3-cis-2-trans-enoyl-CoA isomerase, EC 5.3.3.8
   Octadecenoyl-CoA (n-C18:1CoA) <=> Trans-Octadec-2-enoyl-CoA  (cytosol)
   Genes: WP_052221404.1 or WP_052222220.1 or WP_052222362.1 or WP_052222815.1 or WP_052222926.1

14. 3-hydroxyacyl-CoA dehydratase (3-hydroxyoctadecanoyl-CoA), EC 4.2.1.134
   (S)-3-Hydroxyoctadecanoyl-CoA <=> H2O + Trans-Octadec-2-enoyl-CoA  (cytosol)
   Genes: WP_052221404.1 or WP_052222220.1 or WP_052222362.1 or WP_052222815.1

15. 3-cis-2-trans-enoyl-CoA isomerase, EC 5.3.3.8
   Hexadecenoyl-CoA (n-C16:1CoA) <=> Trans-Hexadec-2-enoyl-CoA  (cytosol)
   Genes: WP_052221404.1 or WP_052222220.1 or WP_052222362.1 or WP_052222815.1 or WP_052222926.1

16. Acyl-CoA dehydrogenase (hexadecanoyl-CoA), EC 1.3.99.3
   FAD + Palmitoyl-CoA (n-C16:0CoA) <=> FADH2 + Trans-Hexadec-2-enoyl-CoA  (cytosol)
   Genes: WP_052220458.1 or WP_052222011.1

17. 3-hydroxyacyl-CoA dehydratase (3-hydroxyhexadecanoyl-CoA), EC 4.2.1.74
   (S)-3-Hydroxyhexadecanoyl-CoA <=> H2O + Trans-Hexadec-2-enoyl-CoA  (cytosol)
   Genes: WP_052221404.1 or WP_052222220.1 or WP_052222362.1 or WP_052222815.1 or WP_082204458.1

18. Acetyl-CoA C-acetyltransferase, EC 2.3.1.9
   2 Acetyl-CoA <=> Acetoacetyl-CoA + CoA  (cytosol)
   Genes: WP_052222368.1 or WP_052222618.1 or WP_052222627.1 or WP_052222710.1

19. 3-hydroxyacyl-CoA dehydrogenase (acetoacetyl-CoA), EC 1.1.1.35
   Acetoacetyl-CoA + H+ + NADH <=> (S)-3-Hydroxybutanoyl-CoA + NAD+  (cytosol)
   Genes: WP_052220617.1 or WP_052222939.1

20. 3-hydroxyacyl-CoA dehydrogenase (acetoacetyl-CoA), EC 1.1.1.35
   (S)-3-Hydroxybutanoyl-CoA + NAD+ => Acetoacetyl-CoA + H+ + NADH  (cytosol)
   Genes: WP_052222926.1

21. Acetyl-CoA C-acyltransferase (butanoyl-CoA) (r), EC 2.3.1.9
   Acetyl-CoA + Butanoyl-CoA <=> 3-Oxohexanoyl-CoA + CoA  (cytosol)
   Genes: WP_052222368.1 or WP_052222710.1

22. 3-hydroxyacyl-CoA dehydrogenase (3-oxohexanoyl-CoA), EC 1.1.1.35
   3-Oxohexanoyl-CoA + H+ + NADH <=> (S)-3-Hydroxyhexanoyl-CoA + NAD+  (cytosol)
   Genes: WP_052220617.1 or WP_052222369.1 or WP_052222939.1

23. 3-hydroxyacyl-CoA dehydrogenase (3-oxohexanoyl-CoA), EC 1.1.1.35
   (S)-3-Hydroxyhexanoyl-CoA + NAD+ => 3-Oxohexanoyl-CoA + H+ + NADH  (cytosol)
   Genes: WP_052222926.1

24. Acetyl-CoA C-acyltransferase (hexanoyl-CoA) (r), EC 2.3.1.9
   Acetyl-CoA + Hexanoyl-CoA (n-C6:0CoA) <=> 3-Oxooctanoyl-CoA + CoA  (cytosol)
   Genes: WP_052222368.1

25. 3-hydroxyacyl-CoA dehydrogenase (3-oxooctanoyl-CoA), EC 1.1.1.35
   3-Oxooctanoyl-CoA + H+ + NADH <=> (S)-3-Hydroxyoctanoyl-CoA + NAD+  (cytosol)
   Genes: WP_052220617.1 or WP_052222369.1 or WP_052222939.1

26. 3-hydroxyacyl-CoA dehydrogenase (3-oxooctanoyl-CoA), EC 1.1.1.35
   (S)-3-Hydroxyoctanoyl-CoA + NAD+ => 3-Oxooctanoyl-CoA + H+ + NADH  (cytosol)
   Genes: WP_052222926.1

27. Acetyl-CoA C-acyltransferase (octanoyl-CoA) (r), EC 2.3.1.9
   Acetyl-CoA + Octanoyl-CoA (n-C8:0CoA) <=> 3-Oxodecanoyl-CoA + CoA  (cytosol)
   Genes: WP_052222368.1

28. 3-hydroxyacyl-CoA dehydrogenase (3-oxodecanoyl-CoA), EC 1.1.1.35
   3-Oxodecanoyl-CoA + H+ + NADH <=> (S)-3-Hydroxydecanoyl-CoA + NAD+  (cytosol)
   Genes: WP_052220617.1 or WP_052222369.1 or WP_052222939.1

29. 3-hydroxyacyl-CoA dehydratase (3-hydroxydecanoyl-CoA), EC 4.2.1.74
   (S)-3-Hydroxydecanoyl-CoA <=> Trans-Dec-2-enoyl-CoA + H2O  (cytosol)
   Genes: WP_052221404.1 or WP_052222220.1 or WP_052222362.1 or WP_052222815.1 or WP_082204458.1

30. Acyl-CoA dehydrogenase (decanoyl-CoA), EC 1.3.99.3
   Decanoyl-CoA (n-C10:0CoA) + FAD <=> Trans-Dec-2-enoyl-CoA + FADH2  (cytosol)
   Genes: WP_052220458.1 or WP_052222011.1

31. 3-hydroxyacyl-CoA dehydrogenase (3-oxodecanoyl-CoA), EC 1.1.1.35
   (S)-3-Hydroxydecanoyl-CoA + NAD+ => 3-Oxodecanoyl-CoA + H+ + NADH  (cytosol)
   Genes: WP_052222926.1

32. Acetyl-CoA C-acyltransferase (decanoyl-CoA) (r), EC 2.3.1.9
   3-Oxododecanoyl-CoA + CoA => Acetyl-CoA + Decanoyl-CoA (n-C10:0CoA)  (cytosol)
   Genes: WP_052222368.1

33. Acetyl-CoA C-acyltransferase (dodecanoyl-CoA) (r), EC 2.3.1.9
   Acetyl-CoA + Dodecanoyl-CoA (n-C12:0CoA) <=> 3-Oxotetradecanoyl-CoA + CoA  (cytosol)
   Genes: WP_052222368.1

34. 3-hydroxyacyl-CoA dehydrogenase (3-oxotetradecanoyl-CoA), EC 1.1.1.35
   3-Oxotetradecanoyl-CoA + H+ + NADH <=> (S)-3-Hydroxytetradecanoyl-CoA + NAD+  (cytosol)
   Genes: WP_052220617.1 or WP_052222369.1 or WP_052222939.1

35. 3-hydroxyacyl-CoA dehydrogenase (3-oxotetradecanoyl-CoA), EC 1.1.1.35
   (S)-3-Hydroxytetradecanoyl-CoA + NAD+ => 3-Oxotetradecanoyl-CoA + H+ + NADH  (cytosol)
   Genes: WP_052222926.1

36. Acetyl-CoA C-acyltransferase (tetradecanoyl-CoA) (r), EC 2.3.1.9
   Acetyl-CoA + Tetradecanoyl-CoA (n-C14:0CoA) <=> 3-Oxohexadecanoyl-CoA + CoA  (cytosol)
   Genes: WP_052222368.1

37. 3-hydroxyacyl-CoA dehydrogenase (3-oxohexadecanoyl-CoA), EC 1.1.1.35
   3-Oxohexadecanoyl-CoA + H+ + NADH <=> (S)-3-Hydroxyhexadecanoyl-CoA + NAD+  (cytosol)
   Genes: WP_052220617.1 or WP_052222369.1 or WP_052222939.1

38. 3-hydroxyacyl-CoA dehydrogenase (3-oxohexadecanoyl-CoA), EC 1.1.1.35
   (S)-3-Hydroxyhexadecanoyl-CoA + NAD+ => 3-Oxohexadecanoyl-CoA + H+ + NADH  (cytosol)
   Genes: WP_052222926.1

39. Acetyl-CoA acyltransferase (hexadecanoyl-CoA), (r)
   3-Oxooctadecanoyl-CoA + CoA <=> Acetyl-CoA + Palmitoyl-CoA (n-C16:0CoA)  (cytosol)

40. Acetyl-CoA carboxylase, EC 6.4.1.2
   Acetyl-CoA + ATP + Bicarbonate => ADP + H+ + Malonyl-CoA + Phosphate  (cytosol)
   Genes: WP_052222045.1 and WP_052222046.1 and WP_052222047.1 and WP_052222049.1

41. Malonyl-CoA-ACP transacylase, EC 2.3.1.86
   Acyl carrier protein + Malonyl-CoA <=> CoA + Malonyl-[acyl-carrier protein]  (cytosol)
   Genes: WP_052220713.1 and WP_052222052.1

42. Beta-ketoacyl-ACP synthase, EC 2.3.1.86
   Acetyl-ACP + H+ + Malonyl-[acyl-carrier protein] => Acyl carrier protein + Acetoacetyl-ACP + CO2  (cytosol)
   Genes: WP_052220845.1 or WP_052221322.1 or WP_052222050.1

43. Acetyl-CoA ACP transacylase, EC 2.3.1.86
   Acyl carrier protein + Acetyl-CoA <=> Acetyl-ACP + CoA  (cytosol)
   Genes: WP_052220845.1 or WP_052221322.1 or (WP_052220713.1 and WP_052222055.1)

44. Beta-ketoacyl-ACP synthase (2), EC 2.3.1.180
   Acetyl-CoA + H+ + Malonyl-[acyl-carrier protein] => Acetoacetyl-ACP + CO2 + CoA  (cytosol)
   Genes: WP_052220845.1 or WP_052221322.1 or WP_052222055.1

45. Malonyl-ACP decarboxylase, EC 4.1.1.87
   H+ + Malonyl-[acyl-carrier protein] => Acetyl-ACP + CO2  (cytosol)
   Genes: WP_052220845.1 or WP_052221322.1

46. 3-hydroxyacyl-CoA dehydrogenase (3-oxododecanoyl-CoA), EC 1.1.1.35
   3-Oxododecanoyl-CoA + H+ + NADH <=> (S)-3-Hydroxydodecanoyl-CoA + NAD+  (cytosol)
   Genes: WP_052220617.1 or WP_052222369.1 or WP_052222939.1

47. 3-hydroxyacyl-CoA dehydrogenase (3-oxododecanoyl-CoA), EC 1.1.1.35
   (S)-3-Hydroxydodecanoyl-CoA + NAD+ => 3-Oxododecanoyl-CoA + H+ + NADH  (cytosol)
   Genes: WP_052222926.1

48. 3-hydroxyacyl-CoA dehydrogenase (3-oxooctadecanoyl-CoA), peroxisomal, EC 1.1.1.35
   3-Oxooctadecanoyl-CoA + H+ + NADH <=> (S)-3-Hydroxyoctadecanoyl-CoA + NAD+  (cytosol)
   Genes: WP_052220617.1 or WP_052222939.1

49. 3-hydroxyacyl-CoA dehydrogenase (3-oxooctadecanoyl-CoA), EC 1.1.1.35
   (S)-3-Hydroxyoctadecanoyl-CoA + NAD+ => 3-Oxooctadecanoyl-CoA + H+ + NADH  (cytosol)
   Genes: WP_052222926.1

Genes: WP_052222368.1, WP_052222618.1, WP_052222627.1, WP_052222710.1, WP_052222045.1, WP_052222046.1, WP_052222047.1, WP_052222049.1, WP_052220458.1, WP_052222011.1, WP_052220845.1, WP_052221322.1, WP_052220713.1, WP_052222055.1, WP_052221404.1, WP_052222220.1, WP_052222362.1, WP_052222815.1, WP_052222926.1, WP_082204458.1, WP_052220617.1, WP_052222939.1, WP_052222369.1, WP_052222050.1, WP_052222052.1